Organism: Chlorobium phaeobacteroides DSM 266. Proteins placed by automatic annotation (unreviewed entries).

Sub-pathway: D-glyceraldehyde 3-phosphate and glycerone phosphate from D-glucose
Step 3 of 4: 6-phosphofructokinase (EC 2.7.1.11). Genes: pfkA (Cpha266_2597, A1BJK8)
  beta-D-fructose 6-phosphate + ATP = beta-D-fructose 1,6-bisphosphate + ADP + H(+) [RHEA:16109]

Not placed at a step:
Other members. Genes: Cpha266_0589 (A1BE18)

Pathway: glycolysis (carbohydrate degradation) in Chlorobium phaeobacteroides DSM 266.
